# Amino sugar and nucleotide sugar metabolism - Tritonibacter mobilis
KEGG pathway rmb00520
Organism: Tritonibacter mobilis (Prokaryotes > Bacteria > Alphaproteobacteria > Tritonibacter)
Derived from the reference map by orthology, which does not show that the pathway is active here.
Class: Metabolism > Glycan biosynthesis and metabolism

UDP-MurNAc biosynthesis, Fru-6P => UDP-MurNAc (module M00995, complete in this genome)
Step 1: D-Fructose 6-phosphate => D-Glucosamine 6-phosphate. L-Glutamine + D-Fructose 6-phosphate <=> L-Glutamate + D-Glucosamine 6-phosphate (R00768, EC 2.6.1.16). Catalysed by glutamine---fructose-6-phosphate transaminase (isomerizing): K529_009705, K529_019045.
Step 2: D-Glucosamine 6-phosphate <=> alpha-D-Glucosamine 1-phosphate. alpha-D-Glucosamine 1-phosphate <=> D-Glucosamine 6-phosphate (R02060, EC 5.4.2.10). Catalysed by phosphoglucosamine mutase: K529_002350.
Step 3: alpha-D-Glucosamine 1-phosphate => N-Acetyl-alpha-D-glucosamine 1-phosphate. Acetyl-CoA + alpha-D-Glucosamine 1-phosphate <=> CoA + N-Acetyl-alpha-D-glucosamine 1-phosphate (R05332, EC 2.3.1.157). Catalysed by bifunctional UDP-N-acetylglucosamine pyrophosphorylase / glucosamine-1-phosphate N-acetyltransferase: glmU (K529_009700).
Step 4: N-Acetyl-alpha-D-glucosamine 1-phosphate => UDP-N-acetyl-alpha-D-glucosamine. UTP + N-Acetyl-alpha-D-glucosamine 1-phosphate <=> Diphosphate + UDP-N-acetyl-alpha-D-glucosamine (R00416, EC 2.7.7.23). Catalysed by bifunctional UDP-N-acetylglucosamine pyrophosphorylase / glucosamine-1-phosphate N-acetyltransferase: glmU.
Step 5: UDP-N-acetyl-alpha-D-glucosamine => UDP-N-acetyl-3-(1-carboxyvinyl)-D-glucosamine. Phosphoenolpyruvate + UDP-N-acetyl-alpha-D-glucosamine <=> UDP-N-acetyl-3-(1-carboxyvinyl)-D-glucosamine + Orthophosphate (R00660, EC 2.5.1.7). Catalysed by UDP-N-acetylglucosamine 1-carboxyvinyltransferase: K529_017300.
Step 6: UDP-N-acetyl-3-(1-carboxyvinyl)-D-glucosamine => UDP-N-acetylmuramate. UDP-N-acetylmuramate + NAD+ <=> UDP-N-acetyl-3-(1-carboxyvinyl)-D-glucosamine + NADH + H+ (R03191, EC 1.3.1.98). Catalysed by UDP-N-acetylmuramate dehydrogenase: K529_009910. Alternatively: UDP-N-acetylmuramate + NADP+ <=> UDP-N-acetyl-3-(1-carboxyvinyl)-D-glucosamine + NADPH + H+ (R03192, EC 1.3.1.98). Catalysed by UDP-N-acetylmuramate dehydrogenase: K529_009910.

UDP-Glc biosynthesis, Glc => UDP-Glc (module M00549, complete in this genome)
Step 1: alpha-D-Glucose => alpha-D-Glucose 6-phosphate. ATP + alpha-D-Glucose <=> ADP + alpha-D-Glucose 6-phosphate (R01786, EC 2.7.1.2). Catalysed by glucokinase: K529_001585.
Step 2: alpha-D-Glucose 6-phosphate <=> D-Glucose 1-phosphate. D-Glucose 1-phosphate <=> alpha-D-Glucose 6-phosphate (R00959, EC 5.4.2.2). Catalysed by phosphomannomutase / phosphoglucomutase: K529_010115.
Step 3: D-Glucose 1-phosphate <=> UDP-glucose. UTP + D-Glucose 1-phosphate <=> Diphosphate + UDP-glucose (R00289, EC 2.7.7.9). Catalysed by UTP--glucose-1-phosphate uridylyltransferase: K529_000075.

UDP-Xyl/L-Ara biosynthesis, UDP-Glc => UDP-Xyl => UDP-L-Ala (module M00997, complete in this genome)
Step 1: UDP-glucose => UDP-glucuronate. UDP-glucose + H2O + 2 NAD+ <=> UDP-glucuronate + 2 NADH + 2 H+ (R00286, EC 1.1.1.22). Catalysed by UDPglucose 6-dehydrogenase: K529_022910.
Step 2: UDP-glucuronate => UDP-D-xylose. UDP-glucuronate <=> UDP-D-xylose + CO2 (R01384, EC 4.1.1.35). Catalysed by UDP-glucuronate decarboxylase: K529_009295.
Step 3: UDP-D-xylose <=> UDP-L-arabinose. UDP-L-arabinose <=> UDP-D-xylose (R01473, EC 5.1.3.5). Catalysed by UDP-arabinose 4-epimerase: K529_009290.

GDP-Man biosynthesis, Fru-6P => GDP-Man (module M01000, complete in this genome)
Step 1: D-Fructose 6-phosphate <=> D-Mannose 6-phosphate. D-Mannose 6-phosphate <=> D-Fructose 6-phosphate (R00772, EC 5.3.1.8). Catalysed by mannose-1-phosphate guanylyltransferase / mannose-6-phosphate isomerase: K529_008600, cpsB (K529_022905).
Step 2: D-Mannose 6-phosphate <=> D-Mannose 1-phosphate (R01818, EC 5.4.2.8). Catalysed by phosphomannomutase / phosphoglucomutase: K529_010115.
Step 3: D-Mannose 1-phosphate <=> GDP-mannose. GTP + D-Mannose 1-phosphate <=> Diphosphate + GDP-mannose (R00885, EC 2.7.7.13). Catalysed by mannose-1-phosphate guanylyltransferase / mannose-6-phosphate isomerase: K529_008600, cpsB.

UDP-MurNAc biosynthesis, anhMurNAc => UDP-MurNAc (module M00996, partly present)
Step 1: 1,6-Anhydro-N-acetyl-beta-muramate => N-Acetylmuramic acid 6-phosphate. ATP + 1,6-Anhydro-N-acetyl-beta-muramate + H2O <=> ADP + N-Acetylmuramic acid 6-phosphate (R12755, EC 2.7.1.170). Catalysed by anhydro-N-acetylmuramic acid kinase: K529_008775.
Step 2: N-Acetylmuramic acid 6-phosphate => N-Acetylmuramate. Reaction R11785. No gene is listed for this step.
Step 3: N-Acetylmuramate => N-Acetylmuramic acid alpha-1-phosphate. N-Acetylmuramate + ATP <=> N-Acetylmuramic acid alpha-1-phosphate + ADP (R11024, EC 2.7.1.221). Catalysed by N-acetylmuramate 1-kinase: K529_014480.
Step 4: N-Acetylmuramic acid alpha-1-phosphate => UDP-N-acetylmuramate. N-Acetylmuramic acid alpha-1-phosphate + UTP <=> UDP-N-acetylmuramate + Diphosphate (R11025, EC 2.7.7.99). Catalysed by N-acetyl-alpha-D-muramate 1-phosphate uridylyltransferase: K529_014485.

Further reactions
* UDP-glucuronate <=> UDP-D-galacturonate (R01385, EC 5.1.3.6). Catalysed by UDP-glucuronate 4-epimerase: K529_022755.
* UDP-glucose <=> UDP-alpha-D-galactose (R00291, EC 5.1.3.2). Catalysed by UDP-glucose 4-epimerase: K529_000080.
* N-Acetyl-D-glucosamine 6-phosphate => D-Glucosamine 6-phosphate. N-Acetyl-D-glucosamine 6-phosphate + H2O <=> D-Glucosamine 6-phosphate + Acetate (R02059, EC 3.5.1.25). Catalysed by N-acetylglucosamine-6-phosphate deacetylase: K529_019050.
* N-Acetyl-D-glucosamine => N-Acetyl-alpha-D-glucosamine 1-phosphate. N-Acetyl-D-glucosamine + ATP <=> N-Acetyl-alpha-D-glucosamine 1-phosphate + ADP (R08968, EC 2.7.1.162, 2.7.1.-). Catalysed by N-acetylmuramate 1-kinase: K529_014480.
* D-Glucosamine => D-Glucosamine 6-phosphate. ATP + D-Glucosamine <=> ADP + D-Glucosamine 6-phosphate (R01961, EC 2.7.1.8). Catalysed by glucosamine kinase: K529_019035.
* Chitobiose => N-Acetyl-D-glucosamine. Chitobiose + H2O <=> 2 N-Acetyl-D-glucosamine (R00022, EC 3.2.1.52). Catalysed by beta-N-acetylhexosaminidase: K529_008875; hexosaminidase: K529_013405.
* N-Acetylmuramic acid 6-phosphate <=> N-Acetyl-D-glucosamine 6-phosphate. (R)-Lactate + N-Acetyl-D-glucosamine 6-phosphate <=> N-Acetylmuramic acid 6-phosphate + H2O (R08555, EC 4.2.1.126). Catalysed by N-acetylmuramic acid 6-phosphate etherase: K529_019030.
* alpha-D-Glucose 6-phosphate <=> beta-D-Fructose 6-phosphate (R02740, EC 5.3.1.9). Catalysed by glucose-6-phosphate isomerase: K529_001665.
* alpha-D-Glucose 6-phosphate <=> D-Fructose 6-phosphate (R13199, EC 5.3.1.9). Catalysed by glucose-6-phosphate isomerase: K529_001665.
* D-Glucose 1-phosphate => dTDP-glucose. dTTP + D-Glucose 1-phosphate <=> Diphosphate + dTDP-glucose (R02328, EC 2.7.7.24). Catalysed by glucose-1-phosphate thymidylyltransferase: K529_022915.
* D-Mannose => D-Mannose 6-phosphate. Protein N(pi)-phospho-L-histidine + D-Mannose <=> Protein histidine + D-Mannose 6-phosphate (R02630, EC 2.7.1.191). Catalysed by mannose PTS system EIIA component: K529_011640.
* D-Fructose => D-Fructose 6-phosphate. ATP + D-Fructose <=> ADP + D-Fructose 6-phosphate (R00760, EC 2.7.1.4). Catalysed by fructokinase: K529_021045.

Modules complete in this genome
* UDP-Glc biosynthesis, Glc => UDP-Glc (M00549)
* UDP-GlcNAc biosynthesis, prokaryotes, Fru-6P => UDP-GlcNAc (M00909)
* UDP-MurNAc biosynthesis, Fru-6P => UDP-MurNAc (M00995)
* UDP-Xyl/L-Ara biosynthesis, UDP-Glc => UDP-Xyl => UDP-L-Ala (M00997)
* UDP-GlcA/GalA biosynthesis, UDP-Glc => UDP-GlcA => UDP-GalA (M00999)
* GDP-Man biosynthesis, Fru-6P => GDP-Man (M01000)
